Nitrogen metabolism - Staphylococcus haemolyticus JCSC1435
KEGG pathway sha00910
Organism: Staphylococcus haemolyticus JCSC1435 (Prokaryotes > Bacteria > Bacilli > Staphylococcus)
Derived from the reference map by orthology, which does not show that the pathway is active here.
Class: Metabolism > Energy metabolism

The biological process of the nitrogen cycle is a complex interplay among different microorganisms catalyzing different reactions, where nitrogen is found in various oxidation states ranging from +5 in nitrate to -3 in ammonia. The core nitrogen cycle involves four reduction pathways and two oxidation pathways. Nitrogen fixation is the process of reducing atmospheric molecular nitrogen to ammonia, a biologically useful reduced form incorporated into amino acids and other vital compounds. The ability of fixing atmospheric nitrogen by the nitrogenase enzyme complex is present in restricted prokaryotes (diazotrophs). The other reduction pathways are assimilatory nitrate reduction and dissimilatory nitrate reduction both for conversion to ammonia, and denitrification. Denitrification is a respiration in which nitrate or nitrite is reduced as a terminal electron acceptor under low oxygen or anoxic conditions, producing gaseous nitrogen compounds (N2, NO and N2O) to the atmosphere. The two oxidation pathways are nitrification and anaerobic ammonium oxidation (anammox). Nitrification is the oxidation of ammonia (NH3) with oxygen into nitrite followed by the oxidation of nitrite into nitrate. The first step is performed by ammonia-oxidizing microorganisms (e.g., Nitrosomonas and Nitrosococcus) and the second step by nitrite-oxidizing microorganisms (e.g., Nitrobacter). Anammox is a biochemical process of oxidizing ammonium (NH4+) into dinitrogen gas (N2) using nitrite as an electron acceptor. It occurs in the anammoxosome, a membrane bound compartment inside the cytoplasm, of anammox bacteria (e.g., Planctomycetes).

Assimilatory nitrate reduction, nitrate => ammonia (module M00531, partly present):
Step 1: Nitrate <=> Nitrite. Nitrite + Acceptor + H2O <=> Nitrate + Reduced acceptor (R00798, EC 1.7.99.-). Catalysed by nitrate reductase / nitrite oxidoreductase, alpha subunit: narG (SH0654); nitrate reductase / nitrite oxidoreductase, beta subunit: narH (SH0655); nitrate reductase gamma subunit: narI (SH0657).
Step 2: Nitrite => Ammonia. Ammonia + 3 NAD+ + 2 H2O <=> Nitrite + 3 NADH + 3 H+ (R00787, EC 1.7.1.4). Catalysed by nitrite reductase [NAD(P)H] small subunit: nasE (SH0652); nitrite reductase [NAD(P)H] large subunit: nasD (SH0651). Alternatively: Ammonia + 3 NADP+ + 2 H2O <=> Nitrite + 3 NADPH + 3 H+ (R00789, EC 1.7.1.4). Catalysed by nitrite reductase [NAD(P)H] small subunit: nasE; nitrite reductase [NAD(P)H] large subunit: nasD.

Further reactions:
* Nitrate => Nitrite. Nitrate + Hydroquinone <=> Nitrite + Quinone + H2O (R09497, EC 1.7.5.1). Catalysed by nitrate reductase / nitrite oxidoreductase, alpha subunit: narG; nitrate reductase / nitrite oxidoreductase, beta subunit: narH; nitrate reductase gamma subunit: narI.
* Carbamoyl phosphate => Carbamate. ATP + Carbamate <=> ADP + Carbamoyl phosphate (R01395, EC 2.7.2.2). Catalysed by carbamate kinase: unnamed protein product (SH0259).
* Ammonia => L-Glutamine. ATP + L-Glutamate + Ammonia <=> ADP + Orthophosphate + L-Glutamine (R00253, EC 6.3.1.2). Catalysed by glutamine synthetase: glnA (SH1600).
* L-Glutamate <=> Ammonia. L-Glutamate + NAD+ + H2O <=> 2-Oxoglutarate + Ammonia + NADH + H+ (R00243, EC 1.4.1.2). Catalysed by glutamate dehydrogenase: gudB (SH1992).
* L-Glutamate <=> Ammonia. L-Glutamate + NADP+ + H2O <=> 2-Oxoglutarate + Ammonia + NADPH + H+ (R00248, EC 1.4.1.13). Catalysed by glutamate synthase (NADPH) large chain: gltB (SH2540); glutamate synthase (NADPH) small chain: gltD (SH2539).
* L-Glutamine => L-Glutamate. 2 L-Glutamate + NADP+ <=> L-Glutamine + 2-Oxoglutarate + NADPH + H+ (R00114, EC 1.4.1.13). Catalysed by glutamate synthase (NADPH) large chain: gltB; glutamate synthase (NADPH) small chain: gltD.
* 2-Nitropropane => Nitrite. Ethylnitronate + Oxygen + Reduced FMN <=> Acetaldehyde + Nitrite + FMN + H2O (R00025, EC 1.13.12.16). Catalysed by nitronate monooxygenase: unnamed protein product (SH2032), unnamed protein product (SH0043).
